Organism: Alloscardovia macacae. Proteins placed by automatic annotation (unreviewed entries).

Other members. Genes: ALMA_0231 (A0A261F7P7)

Pathway: dTDP-L-rhamnose biosynthesis (carbohydrate biosynthesis) in Alloscardovia macacae.
